Non-phosphorylated Entner-Doudoroff pathway in Adhaeretor mobilis HG15A2

Genome GCF_007741515.1 (Planctomycetota); 6 of 11 orthologous groups present.

- Gld, Glucose 1-dehydrogenase (COG2303; EC 1.1.5.9): HG15A2_RS15730 (WP_145061166.1, 527 aa)
  a quinone + D-glucose = D-glucono-1,5-lactone + a quinol
- Gnl, Gluconolactonase (COG3386; EC 3.1.1.17): HG15A2_RS07875 (WP_246117907.1, 326 aa), HG15A2_RS17485 (WP_145061796.1, 357 aa)
  D-glucono-1,5-lactone + H2O = D-gluconate + H(+)
- GntK, Gluconate kinase (COG3265; EC 2.7.1.12): HG15A2_RS02140 (WP_218932271.1, 194 aa)
  D-gluconate + ATP = 6-phospho-D-gluconate + ADP + H(+)
- GntF, Gluconate kinase (COG1070; EC 2.7.1.12): HG15A2_RS02375 (WP_145057463.1, 500 aa), HG15A2_RS07060 (WP_145059175.1, 471 aa), HG15A2_RS08270 (WP_145059619.1, 500 aa), HG15A2_RS17540 (WP_145061816.1, 457 aa)
  D-gluconate + ATP = 6-phospho-D-gluconate + ADP + H(+)
- Gad, Gluconate dehydratase (COG4948; EC 4.2.1.39): HG15A2_RS07310 (WP_145059268.1, 340 aa), HG15A2_RS08495 (WP_145059673.1, 385 aa), HG15A2_RS10065 (WP_145060084.1, 392 aa), HG15A2_RS11430 (WP_145060381.1, 486 aa), HG15A2_RS15600 (WP_218932009.1, 486 aa), HG15A2_RS17765 (WP_145061893.1, 482 aa)
  D-gluconate = 2-dehydro-3-deoxy-D-gluconate + H2O
- GckA, Glycerate 2-kinase (COG2379; EC 2.7.1.165): HG15A2_RS06085 (WP_145058829.1, 462 aa)
  (R)-glycerate + ATP = (2R)-2-phosphoglycerate + ADP + H(+)
Not found in this genome: Gdh (COG1063), CutA (COG1529), CutB (COG1319), CutC (COG2080), GarK (COG1929)
